Gut microbiome atlas model msp_0111: Reactions with no subsystem (part 1 of 3)
Organism: Faecalimonas umbilicata (metagenomic species pangenome msp_0111)
475 reactions.

- 2 Melitose <=> Sucrose + 1F-alpha-D-Galactosylraffinose in the cytosol. Raffinose:raffinose alpha-D-galactosyltransferase (EC 2.4.1.166), no gene assigned.
- NADH + H+ + CoA-disulfide => NAD + 2 CoA in the cytosol. CoA:NAD+ oxidoreductase (EC 1.8.1.14), no gene assigned.
- Phosphate + PPi => H2O + Triphosphate in the cytosol. Triphosphate phosphohydrolase (EC 3.6.1.25, 3.6.1.1), no gene assigned.
- ADP + H+ + Triphosphate => ATP + PPi in the cytosol. ATP:polyphosphate phosphotransferase (EC 2.7.4.1), no gene assigned.
- AMP + H+ + Triphosphate <=> ADP + PPi in the cytosol. adenylate kinase (Inorganic triphosphate) (EC 2.7.4.3), no gene assigned.
- H2O + Adenosine 3-5-bisphosphate => Phosphate + AMP + H+ in the cytosol. Adenosine 3',5'-bisphosphate 3'(2')-phosphohydrolase (EC 3.1.3.7), no gene assigned.
- CoA + 2-Amino-acetoacetate => Acetyl-CoA + Glycine in the cytosol. Acetyl-CoA:glycine C-acetyltransferase (EC 2.3.1.29), no gene assigned.
- Acetyl-CoA + Citrate <=> Acetate + (3S)-Citryl-CoA in the cytosol. Acetyl-CoA:citrate CoA-transferase (EC 2.8.3.10), no gene assigned.
- Selenocysteine + O-Acetylhomoserine <=> Acetate + H+ + Selenocystathionine in the cytosol. O-Acetylhomoserine succinate-lyase (adding cysteine) (EC 2.5.1.48), no gene assigned.
- ATP + Acetate + H+ + Citrate (pro-3S)-lyase (thiol form) <=> PPi + AMP + Citrate (pro-3S)-lyase (acetyl form) in the cytosol. Acetate:citrate-(pro-3S)-lyase(thiol-form) ligase (AMP-forming) (EC 6.2.1.22), no gene assigned.
- H2O + Selenocystathionine <=> NH3 + 2-Oxobutyrate + Selenocysteine in the cytosol. Selenocystathionine Lysteine-lyase (deaminating) (EC 4.4.1.1), no gene assigned.
- 2-Oxobutyrate + 2-Hydroxyethyl-ThPP => TPP + 2-Aceto-2-hydroxybutanoate in the cytosol. (S)-2-Aceto-2-hydroxybutanoate pyruvate-lyase (carboxylating) (EC 2.2.1.6), no gene assigned.
- TPP + ALCTT <=> Pyruvate + 2-Hydroxyethyl-ThPP in the cytosol. 2-Acetolactate pyruvate-lyase (carboxylating) (EC 2.2.1.6), no gene assigned.
- H2O + Cystathionine <=> NH3 + Pyruvate + Homocysteine in the cytosol. Cystathionine L-homocysteine-lyase (deaminating) (EC 4.4.1.8), no gene assigned.
- NADH + Pyruvate + H+ + L-Norvaline => H2O + NAD + (2S)-2-{[1-(R)-Carboxyethyl]amino}pentanoate in the cytosol. (2S)-2-{[1-(R)-carboxyethyl]amino}pentanoate dehydrogenase (NAD+, (EC 1.5.1.28), no gene assigned.
- CoA + Pyruvate + Oxidizedferredoxin => CO2 + Acetyl-CoA + H+ + Reducedferredoxin in the cytosol. rxn05938 (EC 1.2.7.1), no gene assigned.
- Acetyl-CoA + Maltose => CoA + Acetyl-maltose in the cytosol. Acetyl-CoA:maltose O-acetyltransferase (EC 2.3.1.79), no gene assigned.
- Acetyl-CoA + Bekanamycin => CoA + H+ + N6'-Acetylkanamycin-B in the cytosol. Acetyl-CoA:kanamycin-B N6'-acetyltransferase (EC 2.3.1.82), no gene assigned.
- CoA + 2-Oxoglutarate + H+ + dTDP-4-acetamido-4,6-dideoxy-D-glucose <=> Acetyl-CoA + L-Glutamate + dTDP-4-oxo-6-deoxy-D-glucose in the cytosol. dTDP-4-acetamido-4,6-dideoxy-D-glucose:2-oxoglutarate (EC 2.6.1.33), no gene assigned.
- Acetyl-CoA + beta-D-Galactoside => CoA + 6-Acetyl-beta-D-galactoside in the cytosol. Acyl-CoA:beta-D-galactoside 6-acetyltransferase (EC 2.3.1.18), no gene assigned.
- Acetyl-CoA + Carboxybiotin-carboxyl-carrier protein => Malonyl-CoA + Holo-[carboxylase] in the cytosol. Acetyl-CoA:carbon-dioxide ligase (ADP-forming) (EC 6.4.1.2), no gene assigned.
- 54.613 H2O + 59.98 ATP + 0.001787 NAD + 4.5e-05 NADH + 0.000335 NADPH + 0.000112 NADP + 0.000168 CoA + 0.01128 NH3 + 0.000223 FAD + 0.000223 Pyridoxal phosphate + 0.000223 S-Adenosyl-L-methionine + 0.000279 Acetyl-CoA + 0.2557 L-Glutamate + 0.000223 Heme + 0.003008 Mn2+ + 0.5953 Glycine + 0.003008 Zn2+ + 0.4991 L-Alanine + 0.2091 GTP + 0.3334 L-Lysine + 0.2342 L-Aspartate + 0.000223 GSH + 0.00376 Sulfate + 0.2874 L-Arginine + 0.1298 CTP + 0.2557 L-Glutamine + 0.2097 L-Serine + 0.000223 TPP + 0.003008 Cu2+ + 0.1493 L-Methionine + 0.1401 UTP + 0.004512 Ca2+ + 0.05523 L-Tryptophan + 0.18 L-Phenylalanine + 0.134 L-Tyrosine + 3.1e-05 Malonyl-CoA + 9.8e-05 Succinyl-CoA + 0.08899 L-Cysteine + 0.000223 Tetrahydrofolate + 0.004512 Cl- + 0.4378 L-Leucine + 0.02481 dATP + 0.03327 Putrescine + 0.0921 L-Histidine + 0.000223 5-10-Methylenetetrahydrofolate + 0.2148 L-Proline + 0.2342 L-Asparagine + 0.003008 Co2+ + 0.4119 L-Valine + 0.2465 L-Threonine + 0.000223 10-Formyltetrahydrofolate + 0.000223 Chorismate + 0.000223 Riboflavin + 0.02561 dGTP + 0.007519 Mg + 0.006744 Spermidine + 0.2823 L-Isoleucine + 0.000223 5-Methyltetrahydrofolate + 0.02561 dCTP + 0.02481 TTP + 0.000223 Siroheme + 5.5e-05 Bactoprenyl diphosphate + 0.006767 Fe2+ + 0.006767 fe3 + 0.001345 two linked disacharide tripeptide murein units (uncrosslinked, middle of chain) + 0.000605 two disacharide linked murein units, tripeptide crosslinked tetrapeptide (A2pm->D-ala) (middle of chain) + 0.005381 two linked disacharide tetrapeptide murein units (uncrosslinked, middle of chain) + 0.005448 two disacharide linked murein units, tetrapeptide corsslinked tetrapeptide (A2pm->D-ala) (middle of chain) + 0.000673 three disacharide linked murein units (tetrapeptide crosslinked tetrapeptide (A2pm->D-ala) & tetrapeptide corsslinked tetrapeptide (A2pm->D-ala)) (middle of chain) => 59.81 ADP + 58.8062 Phosphate + 0.7498 PPi + 59.81 H+ + Biomass in the cytosol. Biomass_Bacteria, no gene assigned.
- ATP + H2CO3 + Holo-[carboxylase] <=> ADP + Phosphate + H+ + Carboxybiotin-carboxyl-carrier protein in the cytosol. biotin-carboxyl-carrier-protein:carbon-dioxide ligase (ADP-forming) (EC 6.3.4.14), no gene assigned.
- Acetyl-CoA + D-Glucose => CoA + 6-Acetyl-D-glucose in the cytosol. D-glucose O-acetyltransferase (EC 2.3.1.79), no gene assigned.
- Acetyl-CoA + Spermidine => CoA + H+ + N8-Acetylspermidine in the cytosol. Spermidine acetyltransferase (N8) (EC 2.3.1.57), no gene assigned.
- 2 Acetyl-CoA + Spermine => 2 CoA + 2 H+ + N1,N12-Diacetylspermine in the cytosol. Spermidine acetyltransferase (spermine) (EC 2.3.1.57), no gene assigned.
- H2O + 4-Coumaroyl-CoA <=> Acetyl-CoA + p-Hydroxybenzaldehyde in the cytosol. Enoyl-CoA hydratase/aldolase, no gene assigned.
- H2O + NAD + CoA + 4-Coumaroyl-CoA <=> NADH + Acetyl-CoA + H+ + 4-hydroxybenoyl-CoA in the cytosol. 4-hydroxybenzoyl-CoA formation, no gene assigned.
- H2O + 4-hydroxybenoyl-CoA <=> CoA + H+ + 4-Hydroxybenzoate in the cytosol. 4-hydroxybenzoate formation, no gene assigned.
- NAD + 4-Hydroxy-benzylalcohol <=> NADH + H+ + p-Hydroxybenzaldehyde in the cytosol. 4-hydroxy-benzyl-alcohol dehydrogenase, no gene assigned.
- ATP + L-Glutamate + 10-Formyltetrahydrofolate => ADP + Phosphate + H+ + 10-Formyl-THF-L-glutamate in the cytosol. 10-Formyltetrahydrofolate:L-glutamate ligase (ADP-forming) (EC 6.3.2.12, 6.3.2.17), no gene assigned.
- ATP + L-Glutamate + 10-Formyl-THF-L-glutamate => ADP + Phosphate + H+ + 10-Formyl-THF-polyglutamate in the cytosol. 10-Formyltetrahydrofolyl L-glutamate:L-glutamate gamma-ligase (EC 6.3.2.17), no gene assigned.
- 2-Oxoglutarate + 4-Hydroxy-L-glutamate <=> L-Glutamate + 4-Hydroxy-2-oxoglutarate in the cytosol. 4-Hydroxy-L-glutamate:2-oxoglutarate aminotransferase (EC 2.6.1.23, 2.6.1.1), no gene assigned.
- 2 L-Glutamate + Oxidizedferredoxin <=> 2-Oxoglutarate + L-Glutamine + 2 H+ + Reducedferredoxin in the cytosol. L-Glutamate:ferredoxin oxidoreductase (transaminating) (EC 1.4.7.1), no gene assigned.
- NADPH + CO2 + 2-Oxoglutarate => NADP + 2 H+ + Oxalosuccinate in the cytosol. Oxalosuccinate:NADP+ oxidoreductase (decarboxylating) (EC 1.1.1.42), no gene assigned.
- CO2 + H+ + Succinyl-CoA + Reducedferredoxin <=> CoA + 2-Oxoglutarate + Oxidizedferredoxin in the cytosol. 2-oxoglutarate synthase (rev) (EC 1.2.7.3), no gene assigned.
- NADH + 2-Oxoglutarate + H+ => NAD + 2-Hydroxyglutarate in the cytosol. rxn11732 (EC 1.1.1.95), no gene assigned.
- 2 Oxidizedferredoxin + H2 => 2 H+ + 2 Reducedferredoxin in the cytosol. Reduced ferredoxin:H+ oxidoreductase (EC 1.12.7.2), no gene assigned.
- NADP + H+ + Reducedferredoxin <=> NADPH + Oxidizedferredoxin in the cytosol. Ferredoxin:NADP+ oxidoreductase (EC 1.18.1.2), no gene assigned.
- CoA + 2-Oxobutyrate + Oxidizedferredoxin <=> CO2 + H+ + Propionyl-CoA + Reducedferredoxin in the cytosol. 2-oxobutanoate:ferredoxin 2-oxidoreductase (CoA-propionylating) (EC 1.2.7.1, 1.2.7.2), no gene assigned.
- CO2 + H+ + S-2-(Indol-3-yl)acetyl-CoA + Reducedferredoxin => CoA + Indolepyruvate + Oxidizedferredoxin in the cytosol. 3-(indol-3-yl)pyruvate:ferredoxin oxidoreductase (EC 1.2.7.8), no gene assigned.
- Pyruvate + H+ + Protein N-pros-phosphohistidine => Phosphoenolpyruvate + Protein histidine in the cytosol. Phosphoenolpyruvate:protein-L-histidine N-pros-phosphotransferase (EC 2.7.3.9), no gene assigned.
- Phosphoenolpyruvate + CDP => Pyruvate + CTP in the cytosol. CTP:pyruvate O2-phosphotransferase (EC 2.7.1.40), no gene assigned.
- CoA + Pyruvate + FMN + H+ => CO2 + Acetyl-CoA + FMNH2 in the cytosol. PDH2 (EC 1.2.7.1), no gene assigned.
- 5-10-Methylenetetrahydrofolate + dUMP + FMNH2 <=> FMN + Tetrahydrofolate + dTMP in the cytosol. TMDSf (EC 2.1.1.45), no gene assigned.
- NAD + Tetrahydrofolate => NADH + 3 H+ + Folate in the cytosol. 5,6,7,8-Tetrahydrofolate:NAD+ oxidoreductase (EC 1.5.1.3), no gene assigned.
- NADP + Tetrahydrofolate => NADPH + 3 H+ + Folate in the cytosol. 5,6,7,8-Tetrahydrofolate:NADP+ oxidoreductase (EC 1.5.1.3), no gene assigned.
- Tetrahydrofolate + S-aminomethyldihydrolipoamide <=> NH3 + 5-10-Methylenetetrahydrofolate + Dihydrolipoamide in the cytosol. glycine-cleavage system (lipoamide) irreversible, mitochondrial (EC 2.1.2.10), no gene assigned.
- 5-10-Methylenetetrahydrofolate + FADH2 <=> FAD + 5-Methyltetrahydrofolate in the cytosol. 5-Methyltetrahyfrofolate:(acceptor) oxidoreductase (EC 1.5.1.20, 1.7.99.5), no gene assigned.
- NAD + Dihydrolipoamide <=> NADH + H+ + Lipoamide in the cytosol. Dihydrolipoamide:NAD+ oxidoreductase (EC 1.8.1.4), no gene assigned.
- H2O + Pyruvate + Glyceraldehyde3-phosphate => Phosphate + CO2 + 1-Deoxy-D-xylulose in the cytosol. Hypothetical enzyme, no gene assigned.
- L-Tyrosine + L-Cysteine + 1-Deoxy-D-xylulose => H2O + CO2 + NH3 + Pyruvate + 2 H+ + 4-Methyl-5--2-hydroxyethyl-thiazole + 4-Hydroxy-benzylalcohol in the cytosol. thiazole synthesis from xylulose, no gene assigned.
- Pyruvate + dCTP <=> Phosphoenolpyruvate + dCDP in the cytosol. rxn90004 (EC 2.7.1.40), no gene assigned.
- UDP + Phosphoenolpyruvate => Pyruvate + UTP in the cytosol. UTP:pyruvate O2-phosphotransferase (EC 2.7.1.40), no gene assigned.
- Pyruvate + TTP <=> Phosphoenolpyruvate + dTDP in the cytosol. rxn90005 (EC 2.7.1.40), no gene assigned.
- Phosphoenolpyruvate + IDP => Pyruvate + ITP in the cytosol. ITP:pyruvate O2-phosphotransferase (EC 2.7.1.40), no gene assigned.
- ITP + D-fructose-6-phosphate => IDP + D-fructose-1,6-bisphosphate in the cytosol. ITP:D-fructose-6-phosphate 1-phosphotransferase (EC 2.7.1.11), no gene assigned.
- AMP + ITP <=> ADP + IDP in the cytosol. adentylate kinase (ITP) (EC 2.7.4.3), no gene assigned.
- ITP + Sedoheptulose7-phosphate => IDP + Sedoheptulose 1,7-bisphosphate in the cytosol. ITP:Sedoheptulose 7-phosphate 1-phosphotransferase (EC 2.7.1.11), no gene assigned.
- UTP + D-fructose-6-phosphate => UDP + D-fructose-1,6-bisphosphate in the cytosol. UTP:D-fructose-6-phosphate 1-phosphotransferase (EC 2.7.1.11), no gene assigned.
- UTP + Sedoheptulose7-phosphate => UDP + Sedoheptulose 1,7-bisphosphate in the cytosol. UTP:Sedoheptulose 7-phosphate 1-phosphotransferase (EC 2.7.1.11), no gene assigned.
- UTP + flavodoxin (reduced) <=> H2O + dUTP + flavodoxin (oxidized) in the cytosol. ribonucleoside-triphosphate reductase (UTP) (flavodoxin), no gene assigned.
- NADPH + H+ + flavodoxin (oxidized) <=> NADP + flavodoxin (reduced) in the cytosol. flavodoxin reductase (NADPH) (EC 1.18.1.2), no gene assigned.
- ATP + flavodoxin (reduced) <=> H2O + dATP + flavodoxin (oxidized) in the cytosol. ribonucleoside-triphosphate reductase (ATP) (flavodoxin), no gene assigned.
- H+ + dATP + 3-Phosphoglycerate <=> dADP + 1,3-Bisphospho-D-glycerate in the cytosol. rxn90003 (EC 2.7.2.3), no gene assigned.
- H+ + 3-Phosphoglycerate + dGTP <=> 1,3-Bisphospho-D-glycerate + dGDP in the cytosol. rxn90002 (EC 2.7.2.3), no gene assigned.
- CTP + flavodoxin (reduced) <=> H2O + dCTP + flavodoxin (oxidized) in the cytosol. ribonucleoside-triphosphate reductase (CTP) (flavodoxin), no gene assigned.
- UTP + N-Acetyl-D-glucosamine1-phosphate <=> PPi + UDP-N-acetyl-D-galactosamine in the cytosol. UDP-N-acetylglucosamine diphosphorylase (EC 2.7.7.23), no gene assigned.
- UDP-N-acetyl-D-galactosamine + D-Glucuronyl-N-acetyl-1,3-beta-D-galactosaminylproteoglycan <=> UDP + N-Acetyl-beta-D-galactosaminyl-1,4-beta-D-glucuronyl-N-acetyl-1,3- beta-D-galactosaminylproteoglycan in the cytosol. UDP-N-acetyl-D-galactosamine:D-glucuronyl-N-acetyl-1,3-beta-D- (EC 2.4.1.175), no gene assigned.
- H2O + UDP-N-acetyl-D-galactosamine => UMP + N-Acetyl-D-galactosamine 1-phosphate in the cytosol. UDP-N-acetyl-D-galactosamine pyrophosphohydrolase (periplasm) (EC 3.6.1.45), no gene assigned.
- Undecaprenylphosphate + UDP-N-acetylmuramoyl-L-alanyl-D-glutamyl-L-lysyl-D-alanyl-D-alanine <=> UMP + N-acetylmuramoyl-L-alanyl-D-glutamyl-L-lysyl-D-alanyl-D-alanine-diphosphoundecaprenol in the cytosol. UDPMurAc(oyl-L-Ala-D-gamma-Glu-L-Lys-D-Ala-D-Ala):undecaprenyl- (EC 2.7.8.13), no gene assigned.
- UDP-N-acetylglucosamine + N-acetylmuramoyl-L-alanyl-D-glutamyl-L-lysyl-D-alanyl-D-alanine-diphosphoundecaprenol <=> UDP + Undecaprenyl-diphospho-N-acetylmuramoyl-(N-acetylglucosamine)-L-alanyl-D-glutamyl-L-lysyl-D-alanyl-D-alanine in the cytosol. UDP-N-acetylglucosamine-N-acetylmuramyl-(pentapeptide)pyrophosphoryl-undecaprenol N-acetylglucosamine transferase (EC 2.4.1.227), no gene assigned.
- ATP + NH3 + Undecaprenyl-diphospho-N-acetylmuramoyl-(N-acetylglucosamine)-L-alanyl-D-glutamyl-L-lysyl-D-alanyl-D-alanine => ADP + Phosphate + H+ + Undecaprenyl-diphospho-N-acetylmuramoyl-(N-acetylglucosamine)-L-alanyl-D-glutaminyl-L-lysyl-D-alanyl-D-alanine in the cytosol. Undecaprenyl-diphospho-N-acetylmuramoyl-(N-acetylglucosamine)- (EC 6.3.1.2), no gene assigned.
- H2O + N-Acetyl-D-galactosamine 1-phosphate => Phosphate + H+ + N-Acetyl-D-chondrosamine in the cytosol. N-acetyl-D-galactosamine 1-phosphatase (periplasm) (EC 3.1.3.10), no gene assigned.
- CTP + D-fructose-6-phosphate => CDP + D-fructose-1,6-bisphosphate in the cytosol. CTP:D-fructose-6-phosphate 1-phosphotransferase (EC 2.7.1.11), no gene assigned.
- CTP + Sedoheptulose7-phosphate => CDP + Sedoheptulose 1,7-bisphosphate in the cytosol. CTP:Sedoheptulose 7-phosphate 1-phosphotransferase (EC 2.7.1.11), no gene assigned.
- CTP + N-Acylneuraminate => PPi + CMP-N-acylneuraminate in the cytosol. CTP:N-acylneuraminate cytidylyltransferase (EC 2.7.7.43), no gene assigned.
- CTP + 1,2-didodecanoyl-sn-glycerol 3-phosphate <=> PPi + CDP-1,2-didodecanoylglycerol in the cytosol. CDP-diacylglycerol synthetase (n-C12:0) (EC 2.7.7.41), no gene assigned.
- Glycerol-3-phosphate + CDP-1,2-didodecanoylglycerol <=> CMP + Phosphatidylglycerophosphate didodecanoyl in the cytosol. Phosphatidylglycerol synthase (n-C12:0) (EC 2.7.8.5), no gene assigned.
- L-Serine + CDP-1,2-didodecanoylglycerol => CMP + H+ + phosphatidylserine didodecanoyl in the cytosol. Phosphatidylserine syntase (n-C12:0) (EC 2.7.8.8), no gene assigned.
- 2 H+ + phosphatidylserine didodecanoyl <=> CO2 + phosphatidylethanolamine didodecanoyl in the cytosol. Phosphatidylserine decarboxylase (n-C12:0) (EC 4.1.1.65), no gene assigned.
- CTP + 1,2-ditetradecanoyl-sn-glycerol 3-phosphate <=> PPi + CDP-1,2-ditetradecanoylglycerol in the cytosol. CDP-diacylglycerol synthetase (n-C14:0) (EC 2.7.7.41), no gene assigned.
- Glycerol-3-phosphate + CDP-1,2-ditetradecanoylglycerol <=> CMP + Phosphatidylglycerophosphate ditetradecanoyl in the cytosol. Phosphatidylglycerol synthase (n-C14:0) (EC 2.7.8.5), no gene assigned.
- L-Serine + CDP-1,2-ditetradecanoylglycerol => CMP + H+ + phosphatidylserine ditetradecanoyl in the cytosol. Phosphatidylserine syntase (n-C14:0) (EC 2.7.8.8), no gene assigned.
- 2 H+ + phosphatidylserine ditetradecanoyl <=> CO2 + phosphatidylethanolamine ditetradecanoyl in the cytosol. Phosphatidylserine decarboxylase (n-C14:0) (EC 4.1.1.65), no gene assigned.
- CTP + 1,2-ditetradec-7-enoyl-sn-glycerol 3-phosphate <=> PPi + CDP-1,2-ditetradec-7-enoylglycerol in the cytosol. CDP-diacylglycerol synthetase (n-C14:1) (EC 2.7.7.41), no gene assigned.
- Glycerol-3-phosphate + CDP-1,2-ditetradec-7-enoylglycerol <=> CMP + Phosphatidylglycerophosphate ditetradec-7-enoyl in the cytosol. Phosphatidylglycerol synthase (n-C14:1) (EC 2.7.8.5), no gene assigned.
- L-Serine + CDP-1,2-ditetradec-7-enoylglycerol => CMP + H+ + phosphatidylserine ditetradec-7-enoyl in the cytosol. Phosphatidylserine syntase (n-C14:1) (EC 2.7.8.8), no gene assigned.
- 2 H+ + phosphatidylserine ditetradec-7-enoyl <=> CO2 + phosphatidylethanolamine ditetradec-7-enoyl in the cytosol. Phosphatidylserine decarboxylase (n-C14:1) (EC 4.1.1.65), no gene assigned.
- CTP + 1,2-dihexadecanoyl-sn-glycerol 3-phosphate <=> PPi + CDP-1,2-dihexadecanoylglycerol in the cytosol. CDP-diacylglycerol synthetase (n-C16:0) (EC 2.7.7.41), no gene assigned.
- Glycerol-3-phosphate + CDP-1,2-dihexadecanoylglycerol => CMP + Phosphatidylglycerophosphate dihexadecanoyl in the cytosol. Phosphatidylglycerol synthase (n-C16:0) (EC 2.7.8.5), no gene assigned.
- L-Serine + CDP-1,2-dihexadecanoylglycerol => CMP + H+ + phosphatidylserine dihexadecanoyl in the cytosol. Phosphatidylserine syntase (n-C16:0) (EC 2.7.8.8), no gene assigned.
- 2 H+ + phosphatidylserine dihexadecanoyl <=> CO2 + phosphatidylethanolamine dihexadecanoyl in the cytosol. Phosphatidylserine decarboxylase (n-C16:0) (EC 4.1.1.65), no gene assigned.
- CTP + 1,2-dihexadec-9-enoyl-sn-glycerol 3-phosphate <=> PPi + CDP-1,2-dihexadec-9-enoylglycerol in the cytosol. CDP-diacylglycerol synthetase (n-C16:1) (EC 2.7.7.41), no gene assigned.
- Glycerol-3-phosphate + CDP-1,2-dihexadec-9-enoylglycerol <=> CMP + Phosphatidylglycerophosphate dihexadec-9-enoyl in the cytosol. Phosphatidylglycerol synthase (n-C16:1) (EC 2.7.8.5), no gene assigned.
- L-Serine + CDP-1,2-dihexadec-9-enoylglycerol => CMP + H+ + phosphatidylserine dihexadec-9-enoyl in the cytosol. Phosphatidylserine syntase (n-C16:1) (EC 2.7.8.8), no gene assigned.
- 2 H+ + phosphatidylserine dihexadec-9-enoyl <=> CO2 + phosphatidylethanolamine dihexadec-9enoyl in the cytosol. Phosphatidylserine decarboxylase (n-C16:1) (EC 4.1.1.65), no gene assigned.
- CTP + 1,2-dioctadecanoyl-sn-glycerol 3-phosphate <=> PPi + CDP-1,2-dioctadecanoylglycerol in the cytosol. CDP-diacylglycerol synthetase (n-C18:0) (EC 2.7.7.41), no gene assigned.
- Glycerol-3-phosphate + CDP-1,2-dioctadecanoylglycerol <=> CMP + Phosphatidylglycerophosphate dioctadecanoyl in the cytosol. Phosphatidylglycerol synthase (n-C18:0) (EC 2.7.8.5), no gene assigned.
- L-Serine + CDP-1,2-dioctadecanoylglycerol => CMP + H+ + phosphatidylserine dioctadecanoyl in the cytosol. Phosphatidylserine syntase (n-C18:0) (EC 2.7.8.8), no gene assigned.
- 2 H+ + phosphatidylserine dioctadecanoyl <=> CO2 + phosphatidylethanolamine dioctadecanoyl in the cytosol. Phosphatidylserine decarboxylase (n-C18:0) (EC 4.1.1.65), no gene assigned.
- CTP + 1,2-dioctadec-11-enoyl-sn-glycerol 3-phosphate <=> PPi + CDP-1,2-dioctadec-11-enoylglycerol in the cytosol. CDP-diacylglycerol synthetase (n-C18:1) (EC 2.7.7.41), no gene assigned.
- Glycerol-3-phosphate + CDP-1,2-dioctadec-11-enoylglycerol <=> CMP + Phosphatidylglycerophosphate dioctadec-11-enoyl in the cytosol. Phosphatidylglycerol synthase (n-C18:1) (EC 2.7.8.5), no gene assigned.
- L-Serine + CDP-1,2-dioctadec-11-enoylglycerol => CMP + H+ + phosphatidylserine dioctadec-11-enoyl in the cytosol. Phosphatidylserine syntase (n-C18:1) (EC 2.7.8.8), no gene assigned.
- 2 H+ + phosphatidylserine dioctadec-11-enoyl <=> CO2 + phosphatidylethanolamine dioctadec-11-enoyl in the cytosol. Phosphatidylserine decarboxylase (n-C18:1) (EC 4.1.1.65), no gene assigned.
- CTP + L-Cysteine + 4-phosphopantothenate => Phosphate + H+ + CDP + (R)-4'-Phosphopantothenoyl-L-cysteine in the cytosol. phosphopantothenate-cysteine ligase (EC 6.3.2.5), no gene assigned.
- CTP + 1,2-diisoheptadecanoyl-sn-glycerol 3-phosphate <=> PPi + CDP-1,2-diisoheptadecanoylglycerol in the cytosol. isoheptadecanoyl-phosphatidate cytidylyltransferase (EC 2.7.7.41), no gene assigned.
- L-Serine + CDP-1,2-diisoheptadecanoylglycerol => CMP + H+ + Diisoheptadecanoylphosphatidylserine in the cytosol. isoheptadecanoyl-CDPdiacylglycerol-serine O-phosphatidyltransferase (EC 2.7.8.8), no gene assigned.
- Glycerol-3-phosphate + CDP-1,2-diisoheptadecanoylglycerol => CMP + Diisoheptadecanoylphosphatidylglycerophosphate in the cytosol. isoheptadecanoyl-CDPdiacylglycerol:sn-glycerol-3-phosphate 3-phosphatidyltransferase (EC 2.7.8.5), no gene assigned.
- CTP + 1,2-dianteisoheptadecanoyl-sn-glycerol 3-phosphate <=> PPi + CDP-1,2-dianteisoheptadecanoylglycerol in the cytosol. anteisoheptadecanoyl-phosphatidate cytidylyltransferase (EC 2.7.7.41), no gene assigned.
- L-Serine + CDP-1,2-dianteisoheptadecanoylglycerol => CMP + H+ + Dianteisoheptadecanoylphosphatidylserine in the cytosol. anteisoheptadecanoyl-CDPdiacylglycerol-serine O-phosphatidyltransferase (EC 2.7.8.8), no gene assigned.
- Glycerol-3-phosphate + CDP-1,2-dianteisoheptadecanoylglycerol => CMP + Dianteisoheptadecanoylphosphatidylglycerophosphate in the cytosol. anteisoheptadecanoyl-CDPdiacylglycerol:sn-glycerol-3-phosphate 3-phosphatidyltransferase (EC 2.7.8.5), no gene assigned.
- CTP + 1,2-diisotetradecanoyl-sn-glycerol 3-phosphate <=> PPi + CDP-1,2-diisotetradecanoylglycerol in the cytosol. isotetradecanoyl-phosphatidate cytidylyltransferase (EC 2.7.7.41), no gene assigned.
- L-Serine + CDP-1,2-diisotetradecanoylglycerol => CMP + H+ + Diisotetradecanoylphosphatidylserine in the cytosol. isotetradecanoyl-CDPdiacylglycerol-serine O-phosphatidyltransferase (EC 2.7.8.8), no gene assigned.
- Glycerol-3-phosphate + CDP-1,2-diisotetradecanoylglycerol => CMP + Diisotetradecanoylphosphatidylglycerophosphate in the cytosol. isotetradecanoyl-CDPdiacylglycerol:sn-glycerol-3-phosphate 3-phosphatidyltransferase (EC 2.7.8.5), no gene assigned.
- CTP + 1,2-diisopentadecanoyl-sn-glycerol 3-phosphate <=> PPi + CDP-1,2-diisopentadecanoylglycerol in the cytosol. isopentadecanoyl-phosphatidate cytidylyltransferase (EC 2.7.7.41), no gene assigned.
- L-Serine + CDP-1,2-diisopentadecanoylglycerol => CMP + H+ + Diisopentadecanoylphosphatidylserine in the cytosol. isopentadecanoyl-CDPdiacylglycerol-serine O-phosphatidyltransferase (EC 2.7.8.8), no gene assigned.
- Glycerol-3-phosphate + CDP-1,2-diisopentadecanoylglycerol => CMP + Diisopentadecanoylphosphatidylglycerophosphate in the cytosol. isopentadecanoyl-CDPdiacylglycerol:sn-glycerol-3-phosphate 3-phosphatidyltransferase (EC 2.7.8.5), no gene assigned.
- CTP + 1,2-dianteisopentadecanoyl-sn-glycerol 3-phosphate <=> PPi + CDP-1,2-dianteisopentadecanoylglycerol in the cytosol. anteisopentadecanoyl-phosphatidate cytidylyltransferase (EC 2.7.7.41), no gene assigned.
- L-Serine + CDP-1,2-dianteisopentadecanoylglycerol => CMP + H+ + Dianteisopentadecanoylphosphatidylserine in the cytosol. anteisopentadecanoyl-CDPdiacylglycerol-serine O-phosphatidyltransferase (EC 2.7.8.8), no gene assigned.
- Glycerol-3-phosphate + CDP-1,2-dianteisopentadecanoylglycerol => CMP + Dianteisopentadecanoylphosphatidylglycerophosphate in the cytosol. anteisopentadecanoyl-CDPdiacylglycerol:sn-glycerol-3-phosphate 3-phosphatidyltransferase (EC 2.7.8.5), no gene assigned.
- CTP + 1,2-diisohexadecanoyl-sn-glycerol 3-phosphate <=> PPi + CDP-1,2-diisohexadecanoylglycerol in the cytosol. isohexadecanoyl-phosphatidate cytidylyltransferase (EC 2.7.7.41), no gene assigned.
- L-Serine + CDP-1,2-diisohexadecanoylglycerol => CMP + H+ + Diisohexadecanoylphosphatidylserine in the cytosol. isohexadecanoyl-CDPdiacylglycerol-serine O-phosphatidyltransferase (EC 2.7.8.8), no gene assigned.
- Glycerol-3-phosphate + CDP-1,2-diisohexadecanoylglycerol => CMP + Diisohexadecanoylphosphatidylglycerophosphate in the cytosol. isohexadecanoyl-CDPdiacylglycerol:sn-glycerol-3-phosphate 3-phosphatidyltransferase (EC 2.7.8.5), no gene assigned.
- TPP + D-Xylulose5-phosphate <=> Glyceraldehyde3-phosphate + 2-(1,2-Dihydroxyethyl)-TPP in the cytosol. D-xylulose-5-phosphate:thiamin diphosphate (EC 2.2.1.1, 2.2.1.3), no gene assigned.
- TPP + Sedoheptulose7-phosphate <=> ribose-5-phosphate + 2-(1,2-Dihydroxyethyl)-TPP in the cytosol. D-Sedoheptulose-7-phosphate:thiamin diphosphate (EC 2.2.1.1), no gene assigned.
- Glycine + Succinyl-CoA <=> CoA + 2-Amino-3-oxoadipate in the cytosol. Succinyl-CoA:glycine C-succinyl-transferase(decarboxylating) (EC 2.3.1.37), no gene assigned.
- H+ + 2-Amino-3-oxoadipate => CO2 + 5-Aminolevulinate in the cytosol. Succinyl-CoA:glycine C-succinyl-transferase(decarboxylating) (EC 2.3.1.37), no gene assigned.
- H2O + Glycodeoxycholate <=> Glycine + Deoxycholate in the cytosol. Glycodeoxycholate amidohydrolase (EC 3.5.1.24), no gene assigned.
- Phosphate + Glycine + 2 H+ + trdrd => H2O + NH3 + Acetylphosphate + trdox in the cytosol. acetyl-phosphate ammonia:thioredoxin disulfide (EC 1.21.4.2), no gene assigned.
- H2O + Methanamine + Acetylphosphate + trdox <=> Phosphate + 2 H+ + Sarcosine + trdrd in the cytosol. acetyl-phosphate methylamine:thioredoxin disulfide (EC 1.21.4.3), no gene assigned.
- H2S2O3 + O-Acetyl-L-serine + trdrd => Acetate + Sulfite + L-Cysteine + trdox in the cytosol. cysteine synthase (Thiosulfate) (EC 4.2.99.8, 2.5.1.47, 2.5.1.49), no gene assigned.
- Succinate + Cystathionine <=> L-Cysteine + O-Succinyl-L-homoserine in the cytosol. O-Succinyl-L-homoserine succinate-lyase (adding cysteine) (EC 2.5.1.48, 4.2.99.9), no gene assigned.
- H2O + trdox + Peptide-L-methionine <=> trdrd + Peptide-L-methionine (S)-S-oxide in the cytosol. peptide-L-methionine:thioredoxin-disulfide S-oxidoreductase (EC 1.8.4.11), no gene assigned.
- trdrd + Ribonucleoside diphosphate => H2O + 2'-Deoxyribonucleoside diphosphate + trdox in the cytosol. 2'-Deoxyribonucleoside diphosphate:oxidized-thioredoxin (EC 1.17.4.1), no gene assigned.
- H2O + L-Methionine + trdox <=> trdrd + L-Methionine (S)-S-oxide in the cytosol. L-methionine:thioredoxin-disulfide S-oxidoreductase (EC 1.8.4.11, 1.8.4.13), no gene assigned.
- Ribonucleoside triphosphate + trdrd => H2O + 2'-Deoxyribonucleoside triphosphate + trdox in the cytosol. 2'-Deoxyribonucleoside triphosphate:oxydized-thioredoxin (EC 1.17.4.2), no gene assigned.
- H2O + trdox + Peptide-L-methionine <=> trdrd + Peptide-L-methionine (R)-S-oxide in the cytosol. peptide-methionine:thioredoxin-disulfide S-oxidoreductase (EC 1.8.4.12), no gene assigned.
- H2O + L-Methionine + trdox <=> trdrd + L-Methionine (R)-S-oxide in the cytosol. L-methionine:thioredoxin-disulfide S-oxidoreductase [L-methionine (EC 1.8.4.14), no gene assigned.
- Phosphate + 2 H+ + BET + trdrd => H2O + Acetylphosphate + (CH3)3N + trdox in the cytosol. acetyl-phosphate trimethylamine:thioredoxin disulfide (EC 1.21.4.4), no gene assigned.
- H2O + Taurodeoxycholate <=> Taurine + Deoxycholate in the cytosol. Taurodeoxycholate amidohydrolase (EC 3.5.1.24), no gene assigned.
- ATP + D-Fructose => ADP + D-fructose-6-phosphate in the cytosol. ATP:D-fructose 6-phosphotransferase (EC 2.7.1.1, 2.7.1.4), no gene assigned.
- PPi + D-fructose-6-phosphate => Phosphate + H+ + D-fructose-1,6-bisphosphate in the cytosol. Pyrophosphate:D-fructose-6-phosphate 1-phosphotransferase (EC 2.7.1.90), no gene assigned.
- D-glucose-6-phosphate <=> D-fructose-6-phosphate in the cytosol. D-Glucose-6-phosphate ketol-isomerase (EC 5.3.1.9), no gene assigned.
- D-mannose-6-phosphate <=> D-fructose-6-phosphate in the cytosol. D-Mannose-6-phosphate ketol-isomerase (EC 5.3.1.8), no gene assigned.
- NADP + trans-1,2-Dihydrobenzene-1,2-diol => NADPH + H+ + Catechol in the cytosol. trans-1,2-dihydrobenzene-1,2-diol:NADP+ oxidoreductase (EC 1.3.1.20), no gene assigned.
- H2O + Glycerophosphodiester => Alcohol + Glycerol-3-phosphate in the cytosol. Glycerophosphodiester glycerophosphohydrolase (EC 3.1.4.46), no gene assigned.
- H2O + Alcohol + R-S-S-R => 2 RSH + ROOH in the cytosol. thiol-containing-reductant:hydroperoxide oxidoreductase (EC 1.11.1.15), no gene assigned.
- 2 RSH + ROOH <=> H2O + ROH + R-S-S-R in the cytosol. thiol-containing-reductant:hydroperoxide oxidoreductase (EC 1.11.1.15), no gene assigned.
- Glycerol-3-phosphate + 0.1 Palmitoyl-CoA + 0.03 strcoa + 0.03 Myristoyl-CoA + 0.07 fa11coa + 0.17 fa12coa + 0.01 fa1coa + 0.2 fa3coa + 0.34 fa4coa + 0.05 fa6coa <=> CoA + 0.01 1ag3p_BS in the cytosol. G3POA_BS (EC 2.3.1.15), no gene assigned.
- Glycerol-3-phosphate + 0.1 Palmitoyl-CoA + 0.03 strcoa + 0.03 Myristoyl-CoA + 0.07 Iso-C17:0 CoA + 0.17 Anteiso-C17:0 CoA + 0.01 Iso-C14:0 CoA + 0.2 Iso-C15:0 CoA + 0.34 Anteiso-C15:0 CoA + 0.05 Iso-C16:0 CoA <=> CoA + 0.01 1ag3p_BS in the cytosol. glycerol-3-phosphate O-acyltransferase (EC 2.3.1.15), no gene assigned.
- Glycerol-3-phosphate + Dodecanoyl-ACP => ACP + 1-dodecanoyl-sn-glycerol 3-phosphate in the cytosol. glycerol-3-phosphate acyltransferase (C12:0) (EC 2.3.1.15), no gene assigned.
- CoA + Myristoyl-ACP <=> Myristoyl-CoA + ACP in the cytosol. tetradecanoyl-ACP:[acyl-carrier-protein] transferase (EC 2.3.1.1), no gene assigned.
- Glycerol-3-phosphate + Myristoyl-CoA => CoA + 1-tetradecanoyl-sn-glycerol 3-phosphate in the cytosol. myristoyl-glycerol-3-phosphate O-acyltransferase (EC 2.3.1.15), no gene assigned.
- Myristoyl-ACP + 1-tetradecanoyl-sn-glycerol 3-phosphate => ACP + 1,2-ditetradecanoyl-sn-glycerol 3-phosphate in the cytosol. 1-tetradecanoyl-sn-glycerol 3-phosphate O-acyltransferase (n-C14:0) (EC 2.3.1.51), no gene assigned.